A KEGG organism pathway
Organism: Rhagoletis zephyria (snowberry fruit fly) (Eukaryotes > Animals > Insects > Diptera)
Genes are placed on KEGG's reference pathway by orthology. The organism may not use every step.

Interactions and regulation (reference wiring, genes placed by orthology):
- 108355211 [CASP3] activates 108373676 [XKR4_6_7].
- 108355211 [CASP3] inhibits ATP8A group (ATP8A, 108377533 [DRS2], 108381864 [DRS2], LOC108358125).
- 108373676 [XKR4_6_7] changes state to Phosphatidylserine.
- ATP8A group binds CDC50/108379157 [TMEM30].
- ATP8A group changes state to Phosphatidylserine.
- 108371865 [ANO4] changes state to Phosphatidylserine.
- 108379358 [CALR]/108360514 [CALR] binds LRP1.
- LRP1 binds ced-6.
- ced-6 activates Mtl group (Mtl, Rac1, Rac2, RhoL, 108371770 [RAC1], 108383067 [RAC1]).
- drpr binds ced-6.
- LOC108371986 phosphorylates rl/108375063 [ERK]/108357375 [ERK].
- Dsor1/108373264 [MAP2K1] phosphorylates rl/108375063 [ERK]/108357375 [ERK].
- rl/108375063 [ERK]/108357375 [ERK] indirectly induces expression of 108379792 [ATP2A]/LOC108354370.
- 108379792 [ATP2A]/LOC108354370 indirectly inhibits 108380612 [CAMK2].
- 108380612 [CAMK2] phosphorylates 108377795 [P38]/LOC108358700.
- 108377795 [P38]/LOC108358700 phosphorylates 108381919 [MAPKAPK2]/MAPk-Ak2.
- Crk/108371419 [CRK] activates 108381923 [DOCK1] by binding.
- 108381923 [DOCK1] activates Mtl group.
- Ced-12 binds 108381923 [DOCK1].
- Rab5/108358561 [RAB5B]/108372420 [RAB5C] binds Vps8 group (Vps8, Vps16A, dor, car).
- Mkp3 inhibits rl/108375063 [ERK]/108357375 [ERK].
- NAD+ activates 108365777 [SIRT1].
- Vps16A group (Vps16A, dor, car, Vps39, LOC108374142, LOC108365363) binds 108363393 [RAB7A]/108374031 [RAB7A].

Genes:
- 108355211: caspase-1-like [K02187; EC 3.4.22.56]
- 108379036: caspase-3-like [K04397; EC 3.4.22.60]
- Decay (108380390): caspase-3 [K04397; EC 3.4.22.60]
- Drice (108382489): caspase [K04397; EC 3.4.22.60]
- LOC108364304 (108364304): sphingosine kinase 2-like [K04718; EC 2.7.1.91]
- LOC108374157 (108374157): sphingosine kinase 1-like [K04718; EC 2.7.1.91]
- LOC108356468 (108356468): sphingosine kinase 1-like [K04718; EC 2.7.1.91]
- iPLA2-VIA (108363985): 85/88 kDa calcium-independent phospholipase A2 isoform X1 [K16343; EC 3.1.1.4]
- Tace (108361250): ADAM 17-like protease isoform X1 [K06059; EC 3.4.24.86]
- kuz (108361935): disintegrin and metalloproteinase domain-containing protein 10 [K06704; EC 3.4.24.81]
- 108381691: disintegrin and metalloproteinase domain-containing protein 10-like [K06704; EC 3.4.24.81]
- LOC108372162 (108372162): uncharacterized protein LOC108372162 [K06704; EC 3.4.24.81]
- LOC108372853 (108372853): uncharacterized protein LOC108372853 [K06704; EC 3.4.24.81]
- 108375029: disintegrin and metalloproteinase domain-containing protein 10-like [K06704; EC 3.4.24.81]
- tgo (108371240): aryl hydrocarbon receptor nuclear translocator homolog [K09097]
- LOC108371986 (108371986): tyrosine-protein kinase hopscotch-like [K04447; EC 2.7.10.2]
- rl (108374006): mitogen-activated protein kinase ERK-A [K04371; EC 2.7.11.24]
- 108375063: mitogen-activated protein kinase 1-like [K04371; EC 2.7.11.24]
- 108357375: mitogen-activated protein kinase 1-like [K04371; EC 2.7.11.24]
- 108356828: retinoic acid receptor RXR-alpha-A-like [K08524]
- 108373264: dual specificity mitogen-activated protein kinase kinase 1-like [K04368; EC 2.7.12.2]
- Dsor1 (108373733): dual specificity mitogen-activated protein kinase kinase dSOR1 isoform X1 [K04368; EC 2.7.12.2]
- CrebB (108371246): cyclic AMP response element-binding protein B isoform X1 [K05870]
- 108379792: calcium-transporting ATPase sarcoplasmic/endoplasmic reticulum type-like [K05853; EC 7.2.2.10]
- LOC108354370 (108354370): calcium-transporting ATPase sarcoplasmic/endoplasmic reticulum type isoform X1 [K05853; EC 7.2.2.10]
- 108380612: calcium/calmodulin-dependent protein kinase type II alpha chain [K04515; EC 2.7.11.17]
- 108377795: mitogen-activated protein kinase 14-like [K04441; EC 2.7.11.24]
- LOC108358700 (108358700): mitogen-activated protein kinase 14A [K04441; EC 2.7.11.24]
- 108381919: MAP kinase-activated protein kinase 2-like [K04443; EC 2.7.11.1]
- MAPk-Ak2 (108372764): MAP kinase-activated protein kinase 2 isoform X1 [K04443; EC 2.7.11.1]
- Mkp3 (108364540): dual specificity protein phosphatase Mpk3 [K04459; EC 3.1.3.16, 3.1.3.48]
- 108371865: anoctamin-5 [K19499]
- 108373676: XK-related protein 4-like isoform X1 [K26811]
- 108377533: probable phospholipid-transporting ATPase IA [K14802; EC 7.6.2.1]
- 108381864: phospholipid-transporting ATPase IB-like [K14802; EC 7.6.2.1]
- ATP8A (108365047): probable phospholipid-transporting ATPase IA isoform X1 [K14802; EC 7.6.2.1]
- LOC108358125 (108358125): probable phospholipid-transporting ATPase IF [K26934; EC 7.6.2.1]
- CDC50 (108372201): cell cycle control protein 50A [K26935]
- 108379157: cell cycle control protein 50A-like [K26935]
- Fak (108360487): focal adhesion kinase 1 isoform X1 [K05725; EC 2.7.10.2]
- Crk (108367103): adapter molecule Crk isoform X1 [K04438]
- 108371419: adapter molecule Crk-like [K04438]
- Ced-12 (108359088): engulfment and cell motility protein 1 [K12366]
- 108381923: LOW QUALITY PROTEIN: dedicator of cytokinesis protein 1-like [K13708]
- Mtl (108366526): ras-related C3 botulinum toxin substrate 1 [K04392]
- Rac1 (108376877): ras-related protein Rac1 [K04392]
- 108371770: ras-related C3 botulinum toxin substrate 1-like [K04392]
- 108383067: ras-related C3 botulinum toxin substrate 1-like [K04392]
- Rac2 (108364912): ras-related protein Rac1 [K04392]
- RhoL (108358981): ras-like GTP-binding protein RhoL [K04392]
- 108379358: calreticulin-like [K08057]
- 108360514: calreticulin [K08057]
- LRP1 (108366463): low-density lipoprotein receptor-related protein 1 [K04550]
- drpr (108375320): multiple epidermal growth factor-like domains protein 10 isoform X1 [K24068]
- ced-6 (108376076): PTB domain-containing adapter protein ced-6 [K23285]
- 108358561: ras-related protein Rab-5B-like [K07888]
- Rab5 (108359696): ras-related protein Rab-5B [K07888, K07889]
- 108372420: ras-related protein Rab-22A-like [K07889]
- Vps8 (108377408): vacuolar protein sorting-associated protein 8 homolog [K20178]
- Vps16A (108374001): vacuolar protein sorting-associated protein 16 homolog isoform X1 [K20180]
- dor (108367309): vacuolar protein sorting-associated protein 18 homolog [K20181]
- car (108382818): vacuolar protein sorting-associated protein 33A [K20182]
- Rab14 (108367106): ras-related protein Rab-14 isoform X1 [K07881]
- 108378925: ras-related protein Rab-14-like [K07881]
- Vps39 (108374687): vam6/Vps39-like protein [K20183]
- LOC108374142 (108374142): vacuolar protein sorting-associated protein 41 homolog [K20184]
- LOC108365363 (108365363): vacuolar protein sorting-associated protein 41 homolog [K20184]
- 108363393: ras-related protein Rab-7a [K07897; EC 3.6.5.2]
- 108374031: ras-related protein Rab-7a-like [K07897; EC 3.6.5.2]
- arg (108379429): arginase, hepatic [K01476; EC 3.5.3.1]
- 108366522: ornithine decarboxylase 1-like isoform X1 [K01581; EC 4.1.1.17]
- 108377031: ornithine decarboxylase-like [K01581; EC 4.1.1.17]
- whd (108368240): carnitine O-palmitoyltransferase 1, liver isoform isoform X1 [K08765; EC 2.3.1.21]
- 108376065: cytochrome b-c1 complex subunit Rieske, mitochondrial-like [K00411; EC 7.1.1.8]
- 108370586: cytochrome b-c1 complex subunit Rieske, mitochondrial-like [K00411; EC 7.1.1.8]
- 108372428: cytochrome b-c1 complex subunit Rieske, mitochondrial-like [K00411; EC 7.1.1.8]
- RFeSP (108359090): cytochrome b-c1 complex subunit Rieske, mitochondrial [K00411; EC 7.1.1.8]
- 108365777: NAD-dependent histone deacetylase Sir2-like [K11411; EC 2.3.1.286]
- LOC108376195 (108376195): lipase 3-like [K01052; EC 3.1.1.13]
- LOC108379402 (108379402): lipase 1-like [K01052; EC 3.1.1.13]
- LOC108371267 (108371267): lipase 3 isoform X1 [K01052; EC 3.1.1.13]
- 108369565: group XV phospholipase A2-like [K06129; EC 3.1.1.5]
- LOC108359252 (108359252): group XV phospholipase A2-like isoform X1 [K06129; EC 3.1.1.5]
- 108376133: glucose transporter type 1-like [K07299]
- 108369172: glucose transporter type 1-like [K07299]
- 108375061: glucose transporter type 1-like isoform X1 [K07299]
- 108380292: tyrosine-protein phosphatase corkscrew-like [K07293; EC 3.1.3.48]
- 108364088: tyrosine-protein phosphatase corkscrew isoform X1 [K07293; EC 3.1.3.48]

The pathway described above: Efferocytosis - Rhagoletis zephyria (snowberry fruit fly)
KEGG pathway rze04148
Class: Cellular Processes > Transport and catabolism
